Target: A0A8I6ADU8
Organism: Rattus norvegicus (translated from human by orthology)
Evidence: text mining, prediction, high-throughput screens or automatic expansion of pathway diagrams; not curated as such by hand
Identifier: A0A8I6ADU8

Text-mined or predicted regulation:
A0A0G2JSI8 regulates transcription of A0A8I6ADU8 [HTRIdb, ReMap, DoRothEA confidence D; PMID 20610535]
Zfp263 regulates transcription of A0A8I6ADU8 [PAZAR, DoRothEA confidence D; PMID 19887448]
Transcription factors without a cited paper, each regulates transcription of A0A8I6ADU8: A0A0G2JXN7, A0A8I6ADX8, A0A8I6AKC1, A6HB98, A6JDG0, A6K0R2, A6K7B1, Ascl1, Atf4, Cebpb, Foxo1, Foxp1, Gata1, Gata6, Mafb, Myod1, Ncoa2, Ncoa3, Otx2, Pax6, Pdx1, Runx2, Smad1, Spi1, Terf2 [ReMap, DoRothEA confidence D]; A0A8I5ZMQ8, Esr1, Fos, Gata3, Hnf4a, Prdm14, Runx1, Tfap2c, Tp53 [PAZAR, DoRothEA confidence D]; A0A8I5ZMT2 [ARACNe-GTEx, ReMap, DoRothEA confidence C]; A6IHU9, Foxa1, Tal1 [PAZAR, ReMap, DoRothEA confidence B]; A6ILF7, B0BMU5, Bcl11a, Ep300 [ENCODE-distal]; A6JIQ4 [ARACNe-GTEx, ENCODE-proximal, HOCOMOCO, JASPAR, ReMap, DoRothEA confidence B]; Gata2 [HOCOMOCO, PAZAR, ReMap, DoRothEA confidence B]; Hes1 [JASPAR, ReMap, DoRothEA confidence C]; Lef1 [HOCOMOCO, ReMap, DoRothEA confidence C]; Mitf [ARACNe-GTEx, PAZAR, ReMap, DoRothEA confidence B]